A KEGG organism pathway
Organism: Chania multitudinisentens (Prokaryotes > Bacteria > Enterobacteria > Chania)
Genes are placed on KEGG's reference pathway by orthology. The organism may not use every step.

Interactions and regulation (reference wiring, genes placed by orthology):
C18G peptide activates Z042_26260 [phoQ].
Z042_26260 [phoQ] activates Z042_23600 [phoP].
Z042_23600 [phoP] induces expression of Z042_18505 [pagP], Z042_24125 [arnB], Z042_26225 [arnC], Z042_26220 [arnA], Z042_24140 [arnD], arnT, Z042_24150 [arnE] and Z042_24155 [arnF].
Z042_15150 [basS] activates Z042_15155 [basR].
Z042_15155 [basR] induces expression of Z042_24125 [arnB], Z042_26225 [arnC], Z042_26220 [arnA], Z042_24140 [arnD], arnT, Z042_24150 [arnE], Z042_24155 [arnF] and Z042_24350 [eptA].
Z042_00110 [sapA] binds Z042_00115 [sapB].
Z042_26120 [sapD] binds Z042_00115 [sapB].
Z042_00130 [sapF] binds Z042_00120 [sapC].
Z042_05845 [cutF] activates cpxA.
cpxA activates Z042_11340 [cpxR].
Z042_11340 [cpxR] induces expression of amiC/Z042_14910 [amiABC], Z042_16725 [ldtA_B_C_E]/Z042_24250 [ldtA_B_C_E], Z042_17705 [degP], Z042_03210 [dsbA]/Z042_06375 [dsbA]/Z042_11715 [dsbA] and Z042_10120 [PPIA].
Z042_19020 [acrA]/Z042_21875 [acrA] binds Z042_19015 [acrB]/Z042_21880 [acrB].
The complex of Z042_19020 [acrA]/Z042_21875 [acrA] + Z042_19015 [acrB]/Z042_21880 [acrB] binds Z042_13765 [tolC].
Z042_05900 [lpxA] activates KDO2-lipid A.

Genes:
Z042_26260: sensor protein PhoQ [K07637; EC 2.7.13.3]
Z042_23600: transcriptional regulator [K07660]
Z042_18505: lipid A palmitoyltransferase [K12973; EC 2.3.1.251]
Z042_24125: UDP-4-amino-4-deoxy-L-arabinose-oxoglutarate aminotransferase [K07806; EC 2.6.1.87]
Z042_26225: UDP phosphate 4-deoxy-4-formamido-L-arabinose transferase [K10012; EC 2.4.2.53]
Z042_26220: UDP-4-amino-4-deoxy-L-arabinose formyltransferase [K10011; EC 2.1.2.13, 1.1.1.305]
Z042_24140: 4-deoxy-4-formamido-L-arabinose-phospho-UDP deformylase [K13014; EC 3.5.1.-]
arnT (Z042_24145): 4-amino-4-deoxy-L-arabinose transferase [K07264; EC 2.4.2.43]
Z042_24150: 4-amino-4-deoxy-L-arabinose-phospho-UDP flippase [K12962]
Z042_24155: 4-amino-4-deoxy-L-arabinose-phospho-UDP flippase [K12963]
Z042_15150: sensor protein BasS/PmrB [K07643; EC 2.7.13.3]
Z042_15155: XRE family transcriptional regulator [K07771]
Z042_24350: hydrolase [K03760; EC 2.7.8.43]
Z042_00110: ABC transporter substrate-binding protein [K19226]
Z042_00115: peptide ABC transporter permease [K19227]
Z042_00120: peptide ABC transporter permease [K19228]
Z042_26120: peptide ABC transporter ATP-binding protein [K19229]
Z042_00130: peptide ABC transporter ATP-binding protein [K19230]
Z042_05845: copper homeostasis protein [K06079]
cpxA (Z042_11345): two-component sensor protein [K07640; EC 2.7.13.3]
Z042_11340: transcriptional regulator [K07662]
amiC (Z042_06125): N-acetylmuramoyl-L-alanine amidase [K01448; EC 3.5.1.28]
Z042_14910: N-acetylmuramoyl-L-alanine amidase [K01448; EC 3.5.1.28]
Z042_16725: L,D-transpeptidase [K19236]
Z042_24250: peptidoglycan-binding protein [K19236]
Z042_17705: serine endoprotease [K04771; EC 3.4.21.107]
Z042_03210: thiol:disulfide interchange protein [K03673; EC 1.8.4.15]
Z042_06375: thiol:disulfide interchange protein [K03673; EC 1.8.4.15]
Z042_11715: protein disulfide isomerase [K03673; EC 1.8.4.15]
Z042_10120: peptidylprolyl isomerase [K03767; EC 5.2.1.8]
Z042_19020: multidrug transporter [K03585]
Z042_21875: hemolysin secretion protein D [K03585]
Z042_19015: multidrug transporter [K18138]
Z042_21880: multidrug RND transporter [K18138]
Z042_13765: transporter [K12340]
Z042_05900: UDP-N-acetylglucosamine acyltransferase [K00677; EC 2.3.1.129]

Name of this pathway: Cationic antimicrobial peptide (CAMP) resistance - Chania multitudinisentens
KEGG pathway sfo01503
Class: Human Diseases > Drug resistance: antimicrobial
